Organism: Seriola lalandi dorsalis. Proteins placed by automatic annotation (unreviewed entries).

Member: prostaglandin-E synthase (EC 5.3.99.3). Genes: ENSSLDG00000024794.1 (A0A3B4ZAX2)
  prostaglandin H2 = prostaglandin E2 [RHEA:12893]
  prostaglandin H2 = (12S)-hydroxy-(5Z,8E,10E)-heptadecatrienoate + malonaldehyde [RHEA:48644]
Member. Genes: ENSSLDG00000004750.1 (A0A3B4WT09)
  (9Z,12Z)-octadecadienoate + AH2 + O2 = (9R)-hydroxy-(10E,12Z)-octadecadienoate + A + H2O [RHEA:75447]
  (9Z,12Z)-octadecadienoate + AH2 + O2 = (9S)-hydroxy-(10E,12Z)-octadecadienoate + A + H2O [RHEA:75459]
  (9Z,12Z)-octadecadienoate + AH2 + O2 = (13S)-hydroxy-(9Z,11E)-octadecadienoate + A + H2O [RHEA:75451]
  (9Z,12Z)-octadecadienoate + AH2 + O2 = (13R)-hydroxy-(9Z,11E)-octadecadienoate + A + H2O [RHEA:75455]
Member. Genes: ENSSLDG00000004537.1 (A0A3B4WY82)
  (9Z,12Z)-octadecadienoate + AH2 + O2 = (13S)-hydroxy-(9Z,11E)-octadecadienoate + A + H2O [RHEA:75451]
  (9Z,12Z)-octadecadienoate + AH2 + O2 = (13R)-hydroxy-(9Z,11E)-octadecadienoate + A + H2O [RHEA:75455]
  (9Z,12Z)-octadecadienoate + AH2 + O2 = (9R)-hydroxy-(10E,12Z)-octadecadienoate + A + H2O [RHEA:75447]
  (9Z,12Z)-octadecadienoate + AH2 + O2 = (9S)-hydroxy-(10E,12Z)-octadecadienoate + A + H2O [RHEA:75459]
Member. Genes: ENSSLDG00000018678.1 (A0A3B4YMD9)
  (9Z,12Z)-octadecadienoate + AH2 + O2 = (9S)-hydroxy-(10E,12Z)-octadecadienoate + A + H2O [RHEA:75459]
  (9Z,12Z)-octadecadienoate + AH2 + O2 = (9R)-hydroxy-(10E,12Z)-octadecadienoate + A + H2O [RHEA:75447]
  (9Z,12Z)-octadecadienoate + AH2 + O2 = (13S)-hydroxy-(9Z,11E)-octadecadienoate + A + H2O [RHEA:75451]
  (9Z,12Z)-octadecadienoate + AH2 + O2 = (13R)-hydroxy-(9Z,11E)-octadecadienoate + A + H2O [RHEA:75455]

Pathway: prostaglandin biosynthesis (lipid metabolism) in Seriola lalandi dorsalis.
